Clusters of the STRING functional association network
Organism: Laodelphax striatellus
Each line gives the genes, then the name.

A0A482WP71 (PPM-type phosphatase domain-containing protein); A0A482WR53 (Uncharacterized protein); A0A482XKY4 (Protein kinase domain-containing protein); A0A482XPA7 (Protein kinase domain-containing protein); A0A482XSN1 (Protein kinase domain-containing protein); A0A482XUX6 (RanBP2-type domain-containing protein) -> Myeloid leukocyte mediated immunity, and NOD1/2 Signaling Pathway
A0A482WI98 (ELMO domain-containing protein); A0A482WJY6 (UDENN domain-containing protein); A0A482WK90 (Uncharacterized protein); A0A482WKL6 (Uncharacterized protein); A0A482WLS2 (Uncharacterized protein); A0A482WNC7 (PRELI/MSF1 domain-containing protein); A0A482WNZ9 (Uncharacterized protein); A0A482WS20 (Uncharacterized protein); A0A482WS25 (C-CAP/cofactor C-like domain-containing protein); A0A482WU69 (GLTP domain-containing protein); A0A482WV46 (Tubulin-specific chaperone A); A0A482WWX1 (Uncharacterized protein); A0A482WX77 (PRELI/MSF1 domain-containing protein); A0A482WY16 (Uncharacterized protein); A0A482WY18 (SAM domain-containing protein); A0A482WYJ7 (Uncharacterized protein); A0A482WYM9 (Avl9 domain-containing protein); A0A482WZ75 (DUF4536 domain-containing protein); A0A482WZI8 (Nrf1_DNA-bind domain-containing protein); A0A482X0I6 (START domain-containing protein); A0A482X3A3 (PRELI/MSF1 domain-containing protein); A0A482X4E8 (Uncharacterized protein); A0A482X4L9 (Uncharacterized protein); A0A482X4Q5 (Uncharacterized protein); A0A482X4R7 (Uncharacterized protein); A0A482X6J7 (CAP-Gly domain-containing protein); A0A482X7A8 (Uncharacterized protein); A0A482X8V9 (D-aminoacyl-tRNA deacylase); A0A482X931 (START domain-containing protein); A0A482X9G4 (Uncharacterized protein); A0A482XB29 (Uncharacterized protein); A0A482XCU9 (Uncharacterized protein); A0A482XD50 (PRELI/MSF1 domain-containing protein); A0A482XD74 (SAM domain-containing protein); A0A482XJ31 (ARL2_Bind_BART domain-containing protein); A0A482XM13 (Uncharacterized protein); A0A482XMV1 (GLTP domain-containing protein); A0A482XPU3 (Uncharacterized protein); A0A482XR71 (Ubiquitin-like domain-containing protein); A0A482XRX2 (Uncharacterized protein); A0A482XT39 (Uncharacterized protein); A0A482XUD7 (ELMO domain-containing protein); A0A482XUM0 (TFCD_C domain-containing protein) -> Mixed, incl. Post-chaperonin tubulin folding pathway, and Phospholipid transfer activity
A0A482WI98 (ELMO domain-containing protein); A0A482WJY6 (UDENN domain-containing protein); A0A482WS20 (Uncharacterized protein); A0A482WS25 (C-CAP/cofactor C-like domain-containing protein); A0A482WV46 (Tubulin-specific chaperone A); A0A482WWX1 (Uncharacterized protein); A0A482WY18 (SAM domain-containing protein); A0A482WYJ7 (Uncharacterized protein); A0A482WYM9 (Avl9 domain-containing protein); A0A482WZI8 (Nrf1_DNA-bind domain-containing protein); A0A482X4E8 (Uncharacterized protein); A0A482X4L9 (Uncharacterized protein); A0A482X4Q5 (Uncharacterized protein); A0A482X4R7 (Uncharacterized protein); A0A482X6J7 (CAP-Gly domain-containing protein); A0A482X7A8 (Uncharacterized protein); A0A482X8V9 (D-aminoacyl-tRNA deacylase); A0A482XB29 (Uncharacterized protein); A0A482XCU9 (Uncharacterized protein); A0A482XJ31 (ARL2_Bind_BART domain-containing protein); A0A482XPU3 (Uncharacterized protein); A0A482XR71 (Ubiquitin-like domain-containing protein); A0A482XUD7 (ELMO domain-containing protein); A0A482XUM0 (TFCD_C domain-containing protein) -> Mixed, incl. Post-chaperonin tubulin folding pathway, and Mitochondrial Uncoupling
A0A482WI98 (ELMO domain-containing protein); A0A482WS20 (Uncharacterized protein); A0A482WS25 (C-CAP/cofactor C-like domain-containing protein); A0A482WV46 (Tubulin-specific chaperone A); A0A482WWX1 (Uncharacterized protein); A0A482WY18 (SAM domain-containing protein); A0A482WZI8 (Nrf1_DNA-bind domain-containing protein); A0A482X4L9 (Uncharacterized protein); A0A482X4Q5 (Uncharacterized protein); A0A482X6J7 (CAP-Gly domain-containing protein); A0A482XB29 (Uncharacterized protein); A0A482XJ31 (ARL2_Bind_BART domain-containing protein); A0A482XPU3 (Uncharacterized protein); A0A482XR71 (Ubiquitin-like domain-containing protein); A0A482XUD7 (ELMO domain-containing protein); A0A482XUM0 (TFCD_C domain-containing protein) -> Mixed, incl. Post-chaperonin tubulin folding pathway, and Mitochondrial Uncoupling
A0A482WS20 (Uncharacterized protein); A0A482WS25 (C-CAP/cofactor C-like domain-containing protein); A0A482WV46 (Tubulin-specific chaperone A); A0A482X6J7 (CAP-Gly domain-containing protein); A0A482XUM0 (TFCD_C domain-containing protein) -> Post-chaperonin tubulin folding pathway
A0A482WI98 (ELMO domain-containing protein); A0A482WZI8 (Nrf1_DNA-bind domain-containing protein); A0A482X4L9 (Uncharacterized protein); A0A482X4Q5 (Uncharacterized protein); A0A482XB29 (Uncharacterized protein); A0A482XUD7 (ELMO domain-containing protein) -> Mitochondrial Uncoupling, and ELMO domain
A0A482WJY6 (UDENN domain-containing protein); A0A482WYJ7 (Uncharacterized protein); A0A482X4E8 (Uncharacterized protein); A0A482X7A8 (Uncharacterized protein); A0A482X8V9 (D-aminoacyl-tRNA deacylase) -> Mixed, incl. AVL9/DENND6 domain, and Intramolecular oxidoreductase activity, interconverting keto- and enol-groups
A0A482WK90 (Uncharacterized protein); A0A482WKL6 (Uncharacterized protein); A0A482WLS2 (Uncharacterized protein); A0A482WNC7 (PRELI/MSF1 domain-containing protein); A0A482WNZ9 (Uncharacterized protein); A0A482WU69 (GLTP domain-containing protein); A0A482WX77 (PRELI/MSF1 domain-containing protein); A0A482WY16 (Uncharacterized protein); A0A482X0I6 (START domain-containing protein); A0A482X3A3 (PRELI/MSF1 domain-containing protein); A0A482X931 (START domain-containing protein); A0A482X9G4 (Uncharacterized protein); A0A482XD50 (PRELI/MSF1 domain-containing protein); A0A482XD74 (SAM domain-containing protein); A0A482XM13 (Uncharacterized protein); A0A482XMV1 (GLTP domain-containing protein); A0A482XRX2 (Uncharacterized protein); A0A482XT39 (Uncharacterized protein) -> Mixed, incl. PRELI-like family, and FAR-17a/AIG1-like protein
A0A482WK90 (Uncharacterized protein); A0A482WNZ9 (Uncharacterized protein); A0A482WU69 (GLTP domain-containing protein); A0A482X0I6 (START domain-containing protein); A0A482X931 (START domain-containing protein); A0A482X9G4 (Uncharacterized protein); A0A482XD74 (SAM domain-containing protein); A0A482XM13 (Uncharacterized protein); A0A482XMV1 (GLTP domain-containing protein); A0A482XRX2 (Uncharacterized protein) -> START domain, and Ceramide binding
A0A482WNZ9 (Uncharacterized protein); A0A482X0I6 (START domain-containing protein); A0A482X931 (START domain-containing protein); A0A482XD74 (SAM domain-containing protein); A0A482XM13 (Uncharacterized protein) -> START domain, and Myeloid leukocyte activation
A0A482WLS2 (Uncharacterized protein); A0A482WNC7 (PRELI/MSF1 domain-containing protein); A0A482WX77 (PRELI/MSF1 domain-containing protein); A0A482X3A3 (PRELI/MSF1 domain-containing protein); A0A482XD50 (PRELI/MSF1 domain-containing protein) -> PRELI-like family
A0A482X3K9 (Uncharacterized protein); A0A482X605 (Uncharacterized protein); A0A482X6C7 (Uncharacterized protein); A0A482XHE8 (Uncharacterized protein); A0A482XKD6 (Uncharacterized protein) -> Positive regulation of collagen fibril organization, and Procollagen glucosyltransferase activity
A0A482WG11 (Uncharacterized protein); A0A482WH17 (SH3 domain-containing protein); A0A482WH77 (Uncharacterized protein); A0A482WHV4 (Uncharacterized protein); A0A482WKD8 (RUN domain-containing protein); A0A482WRZ9 (CRAL-TRIO domain-containing protein); A0A482WXR3 (Uncharacterized protein); A0A482WZ10 (Uncharacterized protein); A0A482X1Y8 (AH domain-containing protein); A0A482X2B3 (Uncharacterized protein); A0A482X5S3 (RUN domain-containing protein); A0A482X8W8 (Uncharacterized protein); A0A482XBR1 (UBR-type domain-containing protein); A0A482XFT5 (Uncharacterized protein); A0A482XGW2 (Uncharacterized protein); A0A482XR14 (CRAL-TRIO domain-containing protein); A0A482XTF6 (Uncharacterized protein); A0A482XTW0 (Uncharacterized protein) -> Mixed, incl. Rap protein signal transduction, and Dymeclin
A0A482WG11 (Uncharacterized protein); A0A482WH17 (SH3 domain-containing protein); A0A482WKD8 (RUN domain-containing protein); A0A482WXR3 (Uncharacterized protein); A0A482WZ10 (Uncharacterized protein); A0A482X1Y8 (AH domain-containing protein); A0A482X5S3 (RUN domain-containing protein); A0A482X8W8 (Uncharacterized protein); A0A482XFT5 (Uncharacterized protein); A0A482XGW2 (Uncharacterized protein); A0A482XR14 (CRAL-TRIO domain-containing protein) -> Mixed, incl. Rap protein signal transduction, and Coiled-coil domain-containing protein 186
A0A482X1Y8 (AH domain-containing protein); A0A482X5S3 (RUN domain-containing protein); A0A482X8W8 (Uncharacterized protein); A0A482XFT5 (Uncharacterized protein); A0A482XGW2 (Uncharacterized protein) -> Coiled-coil domain-containing protein 186, and Membrane bending
A0A482WH77 (Uncharacterized protein); A0A482WHV4 (Uncharacterized protein); A0A482X2B3 (Uncharacterized protein); A0A482XBR1 (UBR-type domain-containing protein); A0A482XTF6 (Uncharacterized protein); A0A482XTW0 (Uncharacterized protein) -> Dymeclin, and Hid-1/Ecm30
A0A482WEN9 (Uncharacterized protein); A0A482WGE9 (B30.2/SPRY domain-containing protein); A0A482WHM1 (CHK domain-containing protein); A0A482WHV7 (Uncharacterized protein); A0A482WJ18 (Oxidoreductase-like domain-containing protein); A0A482WKD3 (VWFC domain-containing protein); A0A482WLR3 (Uncharacterized protein); A0A482WN44 (Uncharacterized protein); A0A482WP97 (SWIM-type domain-containing protein); A0A482WPV9 (Uncharacterized protein); A0A482WRV1 (TMEM135_C_rich domain-containing protein); A0A482WS19 (Uncharacterized protein); A0A482WSY9 (Uncharacterized protein); A0A482WTP3 (Uncharacterized protein); A0A482WUD3 (Uncharacterized protein); A0A482WZE8 (Uncharacterized protein); A0A482X040 (Uncharacterized protein); A0A482X161 (Uncharacterized protein); A0A482X1P7 (Uncharacterized protein); A0A482X5L8 (AA_permease_C domain-containing protein); A0A482X5P8 (Uncharacterized protein); A0A482X7R1 (Uncharacterized protein); A0A482XA07 (Cu2_monoox_C domain-containing protein); A0A482XAS9 (Uncharacterized protein); A0A482XCW6 (Ras-associating domain-containing protein); A0A482XDK7 (TMEM135_C_rich domain-containing protein); A0A482XEI7 (Uncharacterized protein); A0A482XEN6 (WD_REPEATS_REGION domain-containing protein); A0A482XFG8 (Uncharacterized protein); A0A482XFS7 (Uncharacterized protein); A0A482XGJ1 (Uncharacterized protein); A0A482XGV3 (Uncharacterized protein); A0A482XIB8 (Acylphosphatase); A0A482XIE8 (Uncharacterized protein); A0A482XKB8 (Uncharacterized protein); A0A482XLG0 (Uncharacterized protein); A0A482XMU4 (Cytochrome b561 domain-containing protein); A0A482XNM1 (Uncharacterized protein); A0A482XNP5 (Uncharacterized protein); A0A482XPH2 (Uncharacterized protein); A0A482XRK8 (Uncharacterized protein); A0A482XRT1 (Acylphosphatase-like domain-containing protein) -> Mixed, incl. Oxidoreductase activity, acting on paired donors, with incorporation or reduction of molecular oxygen, reduced ascorbate as one donor, and incorporation of one atom of oxygen, and Proton-transporting ATP synthase complex assembly
A0A482WGE9 (B30.2/SPRY domain-containing protein); A0A482WHM1 (CHK domain-containing protein); A0A482WN44 (Uncharacterized protein); A0A482WP97 (SWIM-type domain-containing protein); A0A482WPV9 (Uncharacterized protein); A0A482WTP3 (Uncharacterized protein); A0A482WUD3 (Uncharacterized protein); A0A482WZE8 (Uncharacterized protein); A0A482X1P7 (Uncharacterized protein); A0A482X5L8 (AA_permease_C domain-containing protein); A0A482X7R1 (Uncharacterized protein); A0A482XA07 (Cu2_monoox_C domain-containing protein); A0A482XAS9 (Uncharacterized protein); A0A482XCW6 (Ras-associating domain-containing protein); A0A482XEI7 (Uncharacterized protein); A0A482XFG8 (Uncharacterized protein); A0A482XFS7 (Uncharacterized protein); A0A482XGJ1 (Uncharacterized protein); A0A482XIE8 (Uncharacterized protein); A0A482XKB8 (Uncharacterized protein); A0A482XLG0 (Uncharacterized protein); A0A482XMU4 (Cytochrome b561 domain-containing protein); A0A482XNP5 (Uncharacterized protein); A0A482XPH2 (Uncharacterized protein) -> Mixed, incl. Oxidoreductase activity, acting on paired donors, with incorporation or reduction of molecular oxygen, reduced ascorbate as one donor, and incorporation of one atom of oxygen, and N-terminal RASSF family
A0A482WGE9 (B30.2/SPRY domain-containing protein); A0A482WHM1 (CHK domain-containing protein); A0A482WTP3 (Uncharacterized protein); A0A482WZE8 (Uncharacterized protein); A0A482X1P7 (Uncharacterized protein); A0A482X5L8 (AA_permease_C domain-containing protein); A0A482X7R1 (Uncharacterized protein); A0A482XA07 (Cu2_monoox_C domain-containing protein); A0A482XAS9 (Uncharacterized protein); A0A482XCW6 (Ras-associating domain-containing protein); A0A482XFG8 (Uncharacterized protein); A0A482XGJ1 (Uncharacterized protein); A0A482XMU4 (Cytochrome b561 domain-containing protein); A0A482XPH2 (Uncharacterized protein) -> Mixed, incl. Oxidoreductase activity, acting on paired donors, with incorporation or reduction of molecular oxygen, reduced ascorbate as one donor, and incorporation of one atom of oxygen, and N-terminal RASSF family
A0A482WZE8 (Uncharacterized protein); A0A482X1P7 (Uncharacterized protein); A0A482X7R1 (Uncharacterized protein); A0A482XAS9 (Uncharacterized protein); A0A482XCW6 (Ras-associating domain-containing protein); A0A482XGJ1 (Uncharacterized protein); A0A482XPH2 (Uncharacterized protein) -> Peptidylamidoglycolate lyase activity, and N-terminal RASSF family
A0A482WN44 (Uncharacterized protein); A0A482WP97 (SWIM-type domain-containing protein); A0A482WPV9 (Uncharacterized protein); A0A482WUD3 (Uncharacterized protein); A0A482XEI7 (Uncharacterized protein); A0A482XFS7 (Uncharacterized protein); A0A482XIE8 (Uncharacterized protein); A0A482XKB8 (Uncharacterized protein); A0A482XLG0 (Uncharacterized protein); A0A482XNP5 (Uncharacterized protein) -> Mixed, incl. Cul2-RING ubiquitin ligase complex, and Regulation of cysteine-type endopeptidase activity involved in apoptotic signaling pathway
A0A482WN44 (Uncharacterized protein); A0A482XFS7 (Uncharacterized protein); A0A482XIE8 (Uncharacterized protein); A0A482XKB8 (Uncharacterized protein); A0A482XNP5 (Uncharacterized protein) -> Mixed, incl. Regulation of miRNA metabolic process, and Regulation of cysteine-type endopeptidase activity involved in apoptotic signaling pathway
A0A482WEN9 (Uncharacterized protein); A0A482WHV7 (Uncharacterized protein); A0A482WJ18 (Oxidoreductase-like domain-containing protein); A0A482WKD3 (VWFC domain-containing protein); A0A482WLR3 (Uncharacterized protein); A0A482WRV1 (TMEM135_C_rich domain-containing protein); A0A482WS19 (Uncharacterized protein); A0A482WSY9 (Uncharacterized protein); A0A482X040 (Uncharacterized protein); A0A482X161 (Uncharacterized protein); A0A482X5P8 (Uncharacterized protein); A0A482XDK7 (TMEM135_C_rich domain-containing protein); A0A482XEN6 (WD_REPEATS_REGION domain-containing protein); A0A482XGV3 (Uncharacterized protein); A0A482XIB8 (Acylphosphatase); A0A482XNM1 (Uncharacterized protein); A0A482XRK8 (Uncharacterized protein); A0A482XRT1 (Acylphosphatase-like domain-containing protein) -> Mixed, incl. Proton-transporting ATP synthase complex assembly, and Transmembrane protein 135
A0A482WKD3 (VWFC domain-containing protein); A0A482WRV1 (TMEM135_C_rich domain-containing protein); A0A482WS19 (Uncharacterized protein); A0A482X040 (Uncharacterized protein); A0A482X161 (Uncharacterized protein); A0A482X5P8 (Uncharacterized protein); A0A482XDK7 (TMEM135_C_rich domain-containing protein); A0A482XEN6 (WD_REPEATS_REGION domain-containing protein); A0A482XGV3 (Uncharacterized protein); A0A482XRK8 (Uncharacterized protein) -> Mixed, incl. Transmembrane protein 135, and Tub family
A0A482X040 (Uncharacterized protein); A0A482X161 (Uncharacterized protein); A0A482XEN6 (WD_REPEATS_REGION domain-containing protein); A0A482XGV3 (Uncharacterized protein); A0A482XRK8 (Uncharacterized protein) -> Mixed, incl. Tub family, and Mitochondria-associated endoplasmic reticulum membrane
A0A482WEN9 (Uncharacterized protein); A0A482WHV7 (Uncharacterized protein); A0A482WJ18 (Oxidoreductase-like domain-containing protein); A0A482WLR3 (Uncharacterized protein); A0A482XNM1 (Uncharacterized protein) -> Proton-transporting ATP synthase complex assembly, and Oxidoreductase-like, N-terminal
A0A482WL24 (PWWP domain-containing protein); A0A482WNA9 (Uncharacterized protein); A0A482WQL4 (Uncharacterized protein); A0A482WSD3 (Uncharacterized protein); A0A482WSZ2 (Uncharacterized protein); A0A482WTS4 (DRBM domain-containing protein); A0A482WU25 (Uncharacterized protein); A0A482WV68 (Uncharacterized protein); A0A482WV95 (Uncharacterized protein); A0A482WW77 (Uncharacterized protein); A0A482WX92 (Uncharacterized protein); A0A482WXM8 (A to I editase domain-containing protein); A0A482X0F8 (BHLH domain-containing protein); A0A482X365 (Uncharacterized protein); A0A482X585 (Letm1 RBD domain-containing protein); A0A482X6D1 (C2H2-type domain-containing protein); A0A482X856 (Uncharacterized protein); A0A482XEG1 (Uncharacterized protein); A0A482XFZ7 (Uncharacterized protein); A0A482XIJ4 (Uncharacterized protein); A0A482XJC9 (Uncharacterized protein); A0A482XJL5 (Uncharacterized protein); A0A482XK03 (Uncharacterized protein); A0A482XK94 (Uncharacterized protein); A0A482XKD2 (Uncharacterized protein); A0A482XRJ5 (RRM domain-containing protein) -> Mixed, incl. Group 7 allergen, and Double-stranded RNA adenosine deaminase activity
A0A482WL24 (PWWP domain-containing protein); A0A482WNA9 (Uncharacterized protein); A0A482WQL4 (Uncharacterized protein); A0A482WSZ2 (Uncharacterized protein); A0A482WTS4 (DRBM domain-containing protein); A0A482WV68 (Uncharacterized protein); A0A482WV95 (Uncharacterized protein); A0A482WW77 (Uncharacterized protein); A0A482WXM8 (A to I editase domain-containing protein); A0A482X0F8 (BHLH domain-containing protein); A0A482X365 (Uncharacterized protein); A0A482X6D1 (C2H2-type domain-containing protein); A0A482X856 (Uncharacterized protein); A0A482XEG1 (Uncharacterized protein); A0A482XK03 (Uncharacterized protein); A0A482XRJ5 (RRM domain-containing protein) -> Mostly uncharacterized, incl. Double-stranded RNA adenosine deaminase activity, and Regulation of histone H3-K9 acetylation
A0A482WL24 (PWWP domain-containing protein); A0A482WNA9 (Uncharacterized protein); A0A482WSZ2 (Uncharacterized protein); A0A482WV68 (Uncharacterized protein); A0A482WW77 (Uncharacterized protein); A0A482X0F8 (BHLH domain-containing protein); A0A482X6D1 (C2H2-type domain-containing protein); A0A482XRJ5 (RRM domain-containing protein) -> Mixed, incl. Regulation of histone H3-K9 acetylation, and DNA recombinase mediator complex
A0A482WSD3 (Uncharacterized protein); A0A482WU25 (Uncharacterized protein); A0A482WX92 (Uncharacterized protein); A0A482X585 (Letm1 RBD domain-containing protein); A0A482XFZ7 (Uncharacterized protein); A0A482XIJ4 (Uncharacterized protein); A0A482XJC9 (Uncharacterized protein); A0A482XJL5 (Uncharacterized protein); A0A482XK94 (Uncharacterized protein); A0A482XKD2 (Uncharacterized protein) -> Group 7 allergen, and Haemolymph juvenile hormone binding protein (JHBP)
A0A482WU25 (Uncharacterized protein); A0A482WX92 (Uncharacterized protein); A0A482XIJ4 (Uncharacterized protein); A0A482XJC9 (Uncharacterized protein); A0A482XKD2 (Uncharacterized protein) -> Group 7 allergen, and Haemolymph juvenile hormone binding protein (JHBP)
A0A482WLM6 (Uncharacterized protein); A0A482WV89 (Uncharacterized protein); A0A482X5E2 (Uncharacterized protein); A0A482X5J3 (Uncharacterized protein); A0A482X944 (DH domain-containing protein); A0A482X9K0 (OTU domain-containing protein); A0A482XGL1 (TBK1_CCD1 domain-containing protein); A0A482XJ17 (MATH domain-containing protein); A0A482XLA9 (RING-type domain-containing protein); A0A482XLZ3 (RING-type domain-containing protein); A0A482XR04 (Uncharacterized protein) -> Mixed, incl. LUBAC complex, and Protein K63-linked deubiquitination
A0A482WLH8 (F5/8 type C domain-containing protein); A0A482WPN1 (Protein kinase domain-containing protein); A0A482WQK3 (Uncharacterized protein); A0A482WTH3 (Uncharacterized protein); A0A482WUD4 (C3H1-type domain-containing protein); A0A482X391 (Uncharacterized protein); A0A482X467 (Calponin-homology (CH) domain-containing protein); A0A482X504 (Uncharacterized protein); A0A482X6D3 (Calponin-homology (CH) domain-containing protein); A0A482X8B0 (Costars domain-containing protein); A0A482X8R0 (Uncharacterized protein); A0A482XC82 (Uncharacterized protein); A0A482XE46 (CG-1 domain-containing protein); A0A482XGF6 (WD_REPEATS_REGION domain-containing protein); A0A482XKB9 (Protein kinase domain-containing protein); A0A482XMH9 (F5/8 type C domain-containing protein); A0A482XMP4 (RNase_Zc3h12a domain-containing protein); A0A482XMZ7 (Protein kinase domain-containing protein); A0A482XR12 (Protein kinase domain-containing protein) -> Mixed, incl. Amoebiasis, and Collagen-activated signaling pathway
A0A482WPN1 (Protein kinase domain-containing protein); A0A482WTH3 (Uncharacterized protein); A0A482WUD4 (C3H1-type domain-containing protein); A0A482X391 (Uncharacterized protein); A0A482X467 (Calponin-homology (CH) domain-containing protein); A0A482X504 (Uncharacterized protein); A0A482X6D3 (Calponin-homology (CH) domain-containing protein); A0A482X8B0 (Costars domain-containing protein); A0A482X8R0 (Uncharacterized protein); A0A482XC82 (Uncharacterized protein); A0A482XE46 (CG-1 domain-containing protein); A0A482XGF6 (WD_REPEATS_REGION domain-containing protein); A0A482XMP4 (RNase_Zc3h12a domain-containing protein); A0A482XR12 (Protein kinase domain-containing protein) -> Mixed, incl. Amoebiasis, and Zc3h12a-like Ribonuclease NYN domain
A0A482WUD4 (C3H1-type domain-containing protein); A0A482X467 (Calponin-homology (CH) domain-containing protein); A0A482X6D3 (Calponin-homology (CH) domain-containing protein); A0A482XGF6 (WD_REPEATS_REGION domain-containing protein); A0A482XMP4 (RNase_Zc3h12a domain-containing protein) -> Zc3h12a-like Ribonuclease NYN domain, and Amoebiasis
A0A482WV89 (Uncharacterized protein); A0A482X944 (DH domain-containing protein); A0A482XGL1 (TBK1_CCD1 domain-containing protein); A0A482XJ17 (MATH domain-containing protein); A0A482XLZ3 (RING-type domain-containing protein) -> Mixed, incl. Heme-oxidized IRP2 ubiquitin ligase 1, modified RING finger, HC subclass, and Protein trans-autophosphorylation
A0A482WPN1 (Protein kinase domain-containing protein); A0A482X391 (Uncharacterized protein); A0A482XC82 (Uncharacterized protein); A0A482XE46 (CG-1 domain-containing protein); A0A482XR12 (Protein kinase domain-containing protein) -> Peptidyl-threonine phosphorylation, and PLC-like phosphodiesterase, TIM beta/alpha-barrel domain superfamily
A0A482WLH8 (F5/8 type C domain-containing protein); A0A482WQK3 (Uncharacterized protein); A0A482XKB9 (Protein kinase domain-containing protein); A0A482XMH9 (F5/8 type C domain-containing protein); A0A482XMZ7 (Protein kinase domain-containing protein) -> Collagen-activated signaling pathway
A0A482WL85 (Uncharacterized protein); A0A482WYT7 (Uncharacterized protein); A0A482X079 (Lactamase_B domain-containing protein); A0A482XG36 (Uncharacterized protein); A0A482XI99 (RING-type domain-containing protein); A0A482XVP0 (Uncharacterized protein) -> Mixed, incl. protein-DNA covalent cross-linking, and Protein catabolic process in the vacuole
A0A482WHE0 (Uncharacterized protein); A0A482WIZ1 (Uncharacterized protein); A0A482WJ68 (BTB domain-containing protein); A0A482WMS2 (PHR domain-containing protein); A0A482WRP5 (BTB domain-containing protein); A0A482WW95 (BTB domain-containing protein); A0A482WZP8 (Uncharacterized protein); A0A482X184 (DUF3736 domain-containing protein); A0A482X1B6 (BTB domain-containing protein); A0A482X3A4 (BTB domain-containing protein); A0A482X3X3 (BTB domain-containing protein); A0A482X4A3 (BTB domain-containing protein); A0A482X4B9 (BTB domain-containing protein); A0A482X4J6 (BTB domain-containing protein); A0A482X4V4 (BTB domain-containing protein); A0A482X5G1 (BTB domain-containing protein); A0A482XD41 (BTB domain-containing protein); A0A482XD60 (Uncharacterized protein); A0A482XEE9 (BTB domain-containing protein); A0A482XH84 (BTB domain-containing protein); A0A482XN26 (BTB domain-containing protein); A0A482XPD8 (BTB domain-containing protein); A0A482XQ59 (BTB domain-containing protein); A0A482XSB4 (BTB domain-containing protein); A0A482XTP3 (BTB domain-containing protein) -> BTB And C-terminal Kelch, and SKP1/BTB/POZ domain superfamily
